# Tryptophan metabolism - Microcebus murinus (gray mouse lemur)
KEGG pathway mmur00380
Organism: Microcebus murinus (gray mouse lemur) (Eukaryotes > Animals > Mammals > Primates)
Projected from a reference pathway through KEGG orthologs, so not all of it need apply to this organism.
Class: Metabolism > Amino acid metabolism

Tryptophan metabolism, tryptophan => kynurenine => 2-aminomuconate (module M00038, complete in this genome)
Step 1: L-Tryptophan => L-Formylkynurenine. L-Tryptophan + Oxygen <=> L-Formylkynurenine (R00678, EC 1.13.11.11, 1.13.11.52). Catalysed by tryptophan 2,3-dioxygenase: TDO2 (105881769); indoleamine 2,3-dioxygenase: IDO1 (105878169), IDO2 (105878170).
Step 2: L-Formylkynurenine => L-Kynurenine. L-Formylkynurenine + H2O <=> Formate + L-Kynurenine (R01959, EC 3.5.1.9). Catalysed by arylformamidase: AFMID (105866737).
Step 3: L-Kynurenine => 3-Hydroxy-L-kynurenine. L-Kynurenine + Oxygen + NADPH + H+ <=> 3-Hydroxy-L-kynurenine + NADP+ + H2O (R01960, EC 1.14.13.9). Catalysed by kynurenine 3-monooxygenase: KMO (105863789).
Step 4: 3-Hydroxy-L-kynurenine => 3-Hydroxyanthranilate. 3-Hydroxy-L-kynurenine + H2O <=> 3-Hydroxyanthranilate + L-Alanine (R02668, EC 3.7.1.3). Catalysed by kynureninase: KYNU (105859104), 105862101.
Step 5: 3-Hydroxyanthranilate => 2-Amino-3-carboxymuconate semialdehyde. 3-Hydroxyanthranilate + Oxygen <=> 2-Amino-3-carboxymuconate semialdehyde (R02665, EC 1.13.11.6). Catalysed by 3-hydroxyanthranilate 3,4-dioxygenase: HAAO (105866916).
Step 6: 2-Amino-3-carboxymuconate semialdehyde => 2-Aminomuconate semialdehyde. 2-Amino-3-carboxymuconate semialdehyde <=> 2-Aminomuconate semialdehyde + CO2 (R04323, EC 4.1.1.45). Catalysed by aminocarboxymuconate-semialdehyde decarboxylase: ACMSD (105857634).
Step 7: 2-Aminomuconate semialdehyde => 2-Aminomuconate. 2-Aminomuconate semialdehyde + NAD+ + H2O <=> 2-Aminomuconate + H+ + NADH (R03889, EC 1.2.1.32). Catalysed by aminomuconate-semialdehyde dehydrogenase: ALDH8A1 (105857241).

Melatonin biosynthesis, animals, tryptophan => serotonin => melatonin (module M00037, complete in this genome)
Step 1: L-Tryptophan => 5-Hydroxy-L-tryptophan. Tetrahydrobiopterin + L-Tryptophan + Oxygen <=> 5-Hydroxy-L-tryptophan + Dihydrobiopterin + H2O (R01814, EC 1.14.16.4). Catalysed by tryptophan 5-monooxygenase: TPH2 (105856884), TPH1 (105879970).
Step 2: 5-Hydroxy-L-tryptophan => Serotonin. 5-Hydroxy-L-tryptophan <=> Serotonin + CO2 (R02701, EC 4.1.1.28). Catalysed by aromatic-L-amino-acid/L-tryptophan decarboxylase: DDC (105855188).
Step 3: Serotonin => N-Acetylserotonin. Acetyl-CoA + Serotonin <=> CoA + N-Acetylserotonin (R02911, EC 2.3.1.87). Catalysed by arylalkylamine N-acetyltransferase: AANAT (105878976).
Step 4: N-Acetylserotonin => Melatonin. S-Adenosyl-L-methionine + N-Acetylserotonin <=> S-Adenosyl-L-homocysteine + Melatonin (R03130, EC 2.1.1.4). Catalysed by acetylserotonin O-methyltransferase: ASMT (105870820).

Further reactions
- L-Tryptophan => Tryptamine. L-Tryptophan <=> Tryptamine + CO2 (R00685, EC 4.1.1.105, 4.1.1.28). Catalysed by aromatic-L-amino-acid/L-tryptophan decarboxylase: DDC.
- 3-Hydroxyanthranilate => Cinnavalininate. 2 3-Hydroxyanthranilate + 4 Oxygen <=> Cinnavalininate + 2 Superoxide + 2 Hydrogen peroxide + 2 H+ (R02670, EC 1.11.1.6). Catalysed by catalase: CAT (105866203).
- Indole-3-acetaldehyde => Indole-3-acetate. Indole-3-acetaldehyde + NAD+ + H2O <=> Indole-3-acetate + NADH + H+ (R02678, EC 1.2.1.3). Catalysed by aldehyde dehydrogenase (NAD+): ALDH3A2 (105861995), ALDH16A1 (105865608), ALDH1B1 (105873801), ALDH2 (105878686); aldehyde dehydrogenase family 9 member A1: ALDH9A1 (105860496); aldehyde dehydrogenase family 7 member A1: ALDH7A1 (105854886).
- L-Tryptophan => Indolepyruvate. L-Tryptophan + H2O + Oxygen <=> Indolepyruvate + Ammonia + Hydrogen peroxide (R00677, EC 1.4.3.2). Catalysed by L-amino-acid oxidase: IL4I1 (105865621).
- L-Formylkynurenine => Formylanthranilate. L-Formylkynurenine + H2O <=> Formylanthranilate + L-Alanine (R03936, EC 3.7.1.3). Catalysed by kynureninase: KYNU, 105862101.
- Formylanthranilate => Anthranilate. Formylanthranilate + H2O <=> Formate + Anthranilate (R00988, EC 3.5.1.9). Catalysed by arylformamidase: AFMID.
- L-Kynurenine => Anthranilate. L-Kynurenine + H2O <=> Anthranilate + L-Alanine (R00987, EC 3.7.1.3). Catalysed by kynureninase: KYNU, 105862101.
- L-Kynurenine => 4-(2-Aminophenyl)-2,4-dioxobutanoate. L-Kynurenine + 2-Oxoglutarate <=> 4-(2-Aminophenyl)-2,4-dioxobutanoate + L-Glutamate (R01956, EC 2.6.1.7). Catalysed by kynurenine---oxoglutarate transaminase / cysteine-S-conjugate beta-lyase / glutamine---phenylpyruvate transaminase: KYAT3 (105862730), KYAT1 (105875269); kynurenine/2-aminoadipate aminotransferase: 105874630, 105874631.
- 3-Hydroxy-L-kynurenine => 4-(2-Amino-3-hydroxyphenyl)-2,4-dioxobutanoate. 3-Hydroxy-L-kynurenine + 2-Oxoglutarate <=> 4-(2-Amino-3-hydroxyphenyl)-2,4-dioxobutanoate + L-Glutamate (R04171, EC 2.6.1.7). Catalysed by kynurenine---oxoglutarate transaminase / cysteine-S-conjugate beta-lyase / glutamine---phenylpyruvate transaminase: KYAT3, KYAT1; kynurenine/2-aminoadipate aminotransferase: 105874630, 105874631.
- 3-Hydroxykynurenamine => 4,8-Dihydroxyquinoline. 3-Hydroxykynurenamine + Oxygen <=> 4,8-Dihydroxyquinoline + Ammonia + Hydrogen peroxide (R04907, EC 1.4.3.4). Catalysed by monoamine oxidase: MAOB (105865457), MAOA (105865458).
- 2-Oxoadipate => Glutaryl-CoA. 2-Oxoadipate + CoA + NAD+ <=> Glutaryl-CoA + CO2 + NADH + H+ (R01933, EC 1.2.1.-). Catalysed by dihydrolipoyl dehydrogenase: DLD (105860915); 2-oxoglutarate dehydrogenase E2 component (dihydrolipoamide succinyltransferase): DLST (105858759); 2-oxoadipate dehydrogenase E1 component: DHTKD1 (105857730).
- Glutaryl-CoA => Crotonoyl-CoA. Glutaryl-CoA + Electron-transferring flavoprotein <=> Crotonoyl-CoA + Reduced electron-transferring flavoprotein + CO2 (R02488, EC 1.3.8.6). Catalysed by glutaryl-CoA dehydrogenase: GCDH (105885492).
- Crotonoyl-CoA => (S)-3-Hydroxybutanoyl-CoA. (S)-3-Hydroxybutanoyl-CoA <=> Crotonoyl-CoA + H2O (R03026, EC 4.2.1.17). Catalysed by enoyl-CoA hydratase: ECHS1 (105861490); enoyl-CoA hydratase / 3-hydroxyacyl-CoA dehydrogenase / 3,2-trans-enoyl-CoA isomerase: EHHADH (105863069); enoyl-CoA hydratase / long-chain 3-hydroxyacyl-CoA dehydrogenase: HADHA (105884363).
- (S)-3-Hydroxybutanoyl-CoA => Acetoacetyl-CoA. (S)-3-Hydroxybutanoyl-CoA + NAD+ <=> Acetoacetyl-CoA + NADH + H+ (R01975, EC 1.1.1.35). Catalysed by 3-hydroxyacyl-CoA dehydrogenase: HADH (105872330); enoyl-CoA hydratase / 3-hydroxyacyl-CoA dehydrogenase / 3,2-trans-enoyl-CoA isomerase: EHHADH.
- Acetoacetyl-CoA => Acetyl-CoA. 2 Acetyl-CoA <=> CoA + Acetoacetyl-CoA (R00238, EC 2.3.1.9). Catalysed by acetyl-CoA C-acetyltransferase: ACAT2 (105868610), ACAT1 (105876115).
- 5-Hydroxy-L-tryptophan => 5-Hydroxy-N-formylkynurenine. 5-Hydroxy-L-tryptophan + Oxygen <=> 5-Hydroxy-N-formylkynurenine (R02702, EC 1.13.11.52). Catalysed by indoleamine 2,3-dioxygenase: IDO1, IDO2.
- 5-Hydroxy-N-formylkynurenine => 5-Hydroxykynurenine. 5-Hydroxy-N-formylkynurenine + H2O <=> 5-Hydroxykynurenine + Formate (R04911, EC 3.5.1.9). Catalysed by arylformamidase: AFMID.
- 5-Hydroxykynurenine => 5-Hydroxykynurenamine. 5-Hydroxykynurenamine + CO2 <=> 5-Hydroxykynurenine (R04909, EC 4.1.1.28). Catalysed by aromatic-L-amino-acid/L-tryptophan decarboxylase: DDC.
- 5-Hydroxykynurenamine => 4,6-Dihydroxyquinoline. 5-Hydroxykynurenamine + H2O + Oxygen <=> 4,6-Dihydroxyquinoline + Ammonia + Hydrogen peroxide + H2O (R04908, EC 1.4.3.4). Catalysed by monoamine oxidase: MAOB, MAOA.
- Serotonin => 5-Hydroxyindoleacetaldehyde. Serotonin + H2O + Oxygen <=> 5-Hydroxyindoleacetaldehyde + Ammonia + Hydrogen peroxide (R02908, EC 1.4.3.4). Catalysed by monoamine oxidase: MAOB, MAOA.
- 5-Hydroxyindoleacetaldehyde => 5-Hydroxyindoleacetate. 5-Hydroxyindoleacetaldehyde + NAD+ + H2O <=> 5-Hydroxyindoleacetate + H+ + NADH (R04903, EC 1.2.1.3). Catalysed by aldehyde dehydrogenase (NAD+): ALDH3A2, ALDH16A1, ALDH1B1, ALDH2; aldehyde dehydrogenase family 9 member A1: ALDH9A1; aldehyde dehydrogenase family 7 member A1: ALDH7A1.
- 5-Hydroxyindoleacetate => 5-Methoxyindoleacetate. S-Adenosyl-L-methionine + 5-Hydroxyindoleacetate <=> S-Adenosyl-L-homocysteine + 5-Methoxyindoleacetate (R04905, EC 2.1.1.4). Catalysed by acetylserotonin O-methyltransferase: ASMT.
- 5-Hydroxyindoleacetaldehyde => 5-Hydroxyindoleacetate. 5-Hydroxyindoleacetaldehyde + Oxygen + H2O <=> 5-Hydroxyindoleacetate + Hydrogen peroxide (R04904, EC 1.2.3.1). Catalysed by aldehyde oxidase: 105856978, 105856979, AOX1 (105856981).
- Serotonin => Formyl-5-hydroxykynurenamine. Serotonin + Oxygen <=> Formyl-5-hydroxykynurenamine (R02909, EC 1.13.11.52). Catalysed by indoleamine 2,3-dioxygenase: IDO1, IDO2.
- Serotonin => N-Methylserotonin. S-Adenosyl-L-methionine + Serotonin <=> S-Adenosyl-L-homocysteine + N-Methylserotonin (R02910, EC 2.1.1.49). Catalysed by methyltransferase: INMT (105855099).
- Melatonin => Formyl-N-acetyl-5-methoxykynurenamine. Melatonin + Oxygen <=> Formyl-N-acetyl-5-methoxykynurenamine (R03628, EC 1.13.11.52). Catalysed by indoleamine 2,3-dioxygenase: IDO1, IDO2.
- Melatonin => 6-Hydroxymelatonin. Melatonin + [Reduced NADPH---hemoprotein reductase] + Oxygen <=> 6-Hydroxymelatonin + [Oxidized NADPH---hemoprotein reductase] + H2O (R03629, EC 1.14.14.1). Catalysed by cytochrome P450 family 1 subfamily A1: CYP1A1 (105854864); cytochrome P450 family 1 subfamily A2: CYP1A2 (105854822); cytochrome P450 family 1 subfamily B1: CYP1B1 (105884508).
- Tryptamine => Indole-3-acetaldehyde. Tryptamine + H2O + Oxygen <=> Indole-3-acetaldehyde + Ammonia + Hydrogen peroxide (R02173, EC 1.4.3.22, 1.4.3.4). Catalysed by monoamine oxidase: MAOB, MAOA; diamine oxidase: AOC1 (105883171).
- Tryptamine => N-Methyltryptamine. S-Adenosyl-L-methionine + Tryptamine <=> S-Adenosyl-L-homocysteine + N-Methyltryptamine (R02174, EC 2.1.1.49). Catalysed by methyltransferase: INMT.

Compounds on the reference map, across all species
Acetyl-CoA; L-Tryptophan; Anthranilate; 2-Oxoadipate; L-Kynurenine; Indolepyruvate; Acetoacetyl-CoA; Tryptamine; Indole; Glutaryl-CoA; 3-Hydroxyanthranilate; Indole-3-acetaldehyde; 5-Hydroxy-L-tryptophan; Serotonin; Crotonoyl-CoA; Indole-3-acetate; Indole-3-ethanol; N-Acetylserotonin; 7,8-Dihydroxykynurenate; (S)-3-Hydroxybutanoyl-CoA; 7,8-Dihydro-7,8-dihydroxykynurenate; 4-(2-Aminophenyl)-2,4-dioxobutanoate; Melatonin; 4-Hydroxy-2-quinolinecarboxylic acid; 2-Aminophenol; 2-Aminophenoxazin-3-one; N-Acetylisatin; 2-Aminomuconate; N-Acetylindoxyl; Xanthurenic acid; (Indol-3-yl)acetamide; L-Formylkynurenine; 2,3-Dihydroxyindole; Indole-3-acetaldehyde oxime; 3-Indoleacetonitrile; 3-Hydroxy-L-kynurenine; (Indol-3-yl)glycolaldehyde; gamma-Oxalocrotonate; 2-Formylaminobenzaldehyde; Quinolinate; 2-Aminomuconate semialdehyde; 2-Amino-3-carboxymuconate semialdehyde; 5-Hydroxyindoleacetaldehyde; 5-Hydroxyindoleacetate; 3-Hydroxykynurenamine; 4,8-Dihydroxyquinoline; 5-Hydroxykynurenamine; 4,6-Dihydroxyquinoline; Cinnavalininate; 5-(3'-Carboxy-3'-oxopropenyl)-4,6-dihydroxypicolinate; Formyl-N-acetyl-5-methoxykynurenamine; 6-Hydroxymelatonin; 3-Methylindolepyruvate; 4-(2-Amino-3-hydroxyphenyl)-2,4-dioxobutanoate; 5-Hydroxyindolepyruvate; Formyl-5-hydroxykynurenamine; 5-Hydroxy-N-formylkynurenine; 5-Hydroxykynurenine; 4-(2-Amino-5-hydroxyphenyl)-2,4-dioxobutanoate; Formylanthranilate; 5-(2'-Formylethyl)-4,6-dihydroxypicolinate; 5-(2'-Carboxyethyl)-4,6-dihydroxypicolinate; 5-(3'-Carboxy-3'-oxopropyl)-4,6-dihydroxypicolinate; Indoxyl; 5-Methoxytryptamine; 5-Methoxyindoleacetate; 6-Hydroxykynurenate; 8-Methoxykynurenate; 3-Methoxyanthranilate; 5-Hydroxyindoleacetylglycine; 3-Methyldioxyindole; 2-Formaminobenzoylacetate; Glucobrassicin; N-Methylserotonin; N-Methyltryptamine; Skatole; Picolinic acid; Indolylmethylthiohydroximate; Indolylmethyl-desulfoglucosinolate; S-(Indolylmethylthiohydroximoyl)-L-cysteine; N-Hydroxyl-tryptamine; (R)-(Indol-3-yl)lactate; 2-Oxoindole-3-acetate; Didemethylasterriquinone D

Modules complete in this genome
- Melatonin biosynthesis, animals, tryptophan => serotonin => melatonin (M00037)
- Tryptophan metabolism, tryptophan => kynurenine => 2-aminomuconate (M00038)
- NAD biosynthesis, tryptophan => quinolinate => NAD (M00912)

Related pathways
- Glycolysis / Gluconeogenesis; Phenylalanine, tyrosine and tryptophan biosynthesis; Nicotinate and nicotinamide metabolism
